Lipoprotein biosynthesis (N-acyl transfer) in Propionimicrobium lymphophilum ACS-093-V-SCH5

Class: Protein modification. Proteins placed by automatic annotation (unreviewed entries).

Member: apolipoprotein N-acyltransferase (EC 2.3.1.269). Genes: lnt (HMPREF9306_01311, S2WIZ0)
  N-terminal S-1,2-diacyl-sn-glyceryl-L-cysteinyl-[lipoprotein] + a glycerophospholipid = N-acyl-S-1,2-diacyl-sn-glyceryl-L-cysteinyl-[lipoprotein] + a 2-acyl-sn-glycero-3-phospholipid + H(+) [RHEA:48228]
